A KEGG organism pathway
Organism: Candidatus Rhabdochlamydia oedothoracis (Prokaryotes > Bacteria > Chlamydiota > Rhabdochlamydia)
The steps and any description are KEGG's general ones. This genome's genes are matched to them by orthology.

[Reaction sequence 1 (genes listed for only part of it)]
1. CO2 + D-Ribulose 1,5-bisphosphate => 3-Phospho-D-glycerate. Reaction R00024. No gene is listed for this step.
2. 3-Phospho-D-glycerate => 3-Phospho-D-glyceroyl phosphate. ATP + 3-Phospho-D-glycerate <=> ADP + 3-Phospho-D-glyceroyl phosphate (R01512, EC 2.7.2.3). Catalysed by phosphoglycerate kinase: RHABOEDO_001786.
3. 3-Phospho-D-glyceroyl phosphate => D-Glyceraldehyde 3-phosphate. D-Glyceraldehyde 3-phosphate + Orthophosphate + NAD+ <=> 3-Phospho-D-glyceroyl phosphate + NADH + H+ (R01061, EC 1.2.1.12). Catalysed by glyceraldehyde 3-phosphate dehydrogenase (phosphorylating): RHABOEDO_000444.
4. D-Glyceraldehyde 3-phosphate <=> Glycerone phosphate (R01015, EC 5.3.1.1). Catalysed by triosephosphate isomerase (TIM): RHABOEDO_001049.
5. D-Glyceraldehyde 3-phosphate + Glycerone phosphate => D-Fructose 1,6-bisphosphate. D-Fructose 1,6-bisphosphate <=> Glycerone phosphate + D-Glyceraldehyde 3-phosphate (R01068, EC 4.1.2.13). Catalysed by fructose-bisphosphate aldolase, class I: RHABOEDO_001163.
6. D-Fructose 1,6-bisphosphate => D-Fructose 6-phosphate. Reaction R00762. No gene is listed for this step.
7. D-Fructose 6-phosphate + D-Glyceraldehyde 3-phosphate <=> D-Erythrose 4-phosphate + D-Xylulose 5-phosphate (R01067, EC 2.2.1.1). Catalysed by transketolase: RHABOEDO_001550.
8. D-Erythrose 4-phosphate + Glycerone phosphate => Sedoheptulose 1,7-bisphosphate. Sedoheptulose 1,7-bisphosphate <=> Glycerone phosphate + D-Erythrose 4-phosphate (R01829, EC 4.1.2.13). Catalysed by fructose-bisphosphate aldolase, class I: RHABOEDO_001163.
9. From the product of step 7: D-Erythrose 4-phosphate + D-Fructose 6-phosphate => Sedoheptulose 7-phosphate + D-Glyceraldehyde 3-phosphate. Sedoheptulose 7-phosphate + D-Glyceraldehyde 3-phosphate <=> D-Erythrose 4-phosphate + D-Fructose 6-phosphate (R08575, EC 2.2.1.2). Catalysed by transaldolase: RHABOEDO_000824.
10. From the product of step 8: Sedoheptulose 1,7-bisphosphate => Sedoheptulose 7-phosphate. Reaction R01845. No gene is listed for this step.
11. Sedoheptulose 7-phosphate + D-Glyceraldehyde 3-phosphate <=> D-Ribose 5-phosphate + D-Xylulose 5-phosphate (R01641, EC 2.2.1.1). Catalysed by transketolase: RHABOEDO_001550.
12. D-Ribose 5-phosphate <=> D-Ribulose 5-phosphate (R01056, EC 5.3.1.6). Catalysed by ribose 5-phosphate isomerase A: RHABOEDO_000736.
13. From the product of step 11: D-Xylulose 5-phosphate => D-Ribulose 5-phosphate. D-Ribulose 5-phosphate <=> D-Xylulose 5-phosphate (R01529, EC 5.1.3.1). Catalysed by ribulose-phosphate 3-epimerase: RHABOEDO_001318.
14. D-Ribulose 5-phosphate => D-Ribulose 1,5-bisphosphate. Reaction R01523. No gene is listed for this step.

[Further reactions]
* Oxaloacetate => (S)-Malate. (S)-Malate + NAD+ <=> Oxaloacetate + NADH + H+ (R00342, EC 1.1.1.37). Catalysed by malate dehydrogenase: RHABOEDO_001280.

The pathway described above: Carbon fixation in photosynthetic organisms - Candidatus Rhabdochlamydia oedothoracis
KEGG pathway rhaw00710
Class: Metabolism > Energy metabolism
